L-lysine biosynthesis via AAA pathway in Flavobacterium hydrophilum

Class: Amino-acid biosynthesis. Proteins placed by automatic annotation (unreviewed entries).

Sub-pathway: L-lysine from L-alpha-aminoadipate (fungal route)
Step 3 of 3: saccharopine dehydrogenase (NAD(+), L-lysine-forming) (EC 1.5.1.7). Genes: DMB68_01865 (A0A2V4C3R3)
  L-saccharopine + NAD(+) + H2O = L-lysine + 2-oxoglutarate + NADH + H(+) [RHEA:12440]
